# Bacterial secretion system - Salinivibrio costicola
KEGG pathway scot03070
Organism: Salinivibrio costicola (Prokaryotes > Bacteria > other Gammaproteobacteria > Salinivibrio)
Projected from a reference pathway through KEGG orthologs, so not all of it need apply to this organism.
Class: Environmental Information Processing > Membrane transport

Gram-negative bacteria secrete a wide range of proteins whose functions include biogenesis of organelles, such as pilli and flagella, nutrient acquisition, virulence, and efflux of drugs and other toxins. Six distinct secretion systems have been shown to mediate protein export through the inner and outer membranes of Gram-negative bacteria. These pathways are highly conserved throughout the Gram-negative bacterial species. In Gram-positive bacteria, secreted proteins are commonly translocated across the single membrane by the Sec pathway or the two-arginine (Tat) pathway.

Genes
- tolC (HBA18_11650): outer membrane channel protein TolC [K12340]
- gspD (HBA18_12835): type II secretion system secretin GspD [K02453]
- gspC (HBA18_12840): type II secretion system protein GspC [K02452]
- gspF (HBA18_12825): type II secretion system inner membrane protein GspF [K02455]
- gspG (HBA18_12820): type II secretion system major pseudopilin GspG [K02456]
- gspH (HBA18_12815): type II secretion system minor pseudopilin GspH [K02457]
- gspI (HBA18_12810): type II secretion system minor pseudopilin GspI [K02458]
- gspJ (HBA18_12805): type II secretion system minor pseudopilin GspJ [K02459]
- gspK (HBA18_12800): type II secretion system minor pseudopilin GspK [K02460]
- gspL (HBA18_12795): type II secretion system protein GspL [K02461]
- HBA18_12790: type II secretion system protein M [K02462]
- gspE (HBA18_12830): type II secretion system ATPase GspE [K02454; EC 7.4.2.8]
- secD (HBA18_10665): protein translocase subunit SecD [K03072]
- secD (HBA18_02460): protein translocase subunit SecD [K03072]
- secF (HBA18_10660): protein translocase subunit SecF [K03074]
- secF (HBA18_02455): protein translocase subunit SecF [K03074]
- secE (HBA18_12660): preprotein translocase subunit SecE [K03073]
- secG (HBA18_11165): preprotein translocase subunit SecG [K03075]
- secY (HBA18_01420): preprotein translocase subunit SecY [K03076]
- yajC (HBA18_10670): preprotein translocase subunit YajC [K03210]
- yidC (HBA18_13450): membrane protein insertase YidC [K03217]
- secA (HBA18_02305): preprotein translocase subunit SecA [K03070; EC 7.4.2.8]
- ftsY (HBA18_00415): signal recognition particle-docking protein FtsY [K03110]
- secB (HBA18_00890): protein-export chaperone SecB [K03071]
- ffh (HBA18_03135): signal recognition particle protein [K03106; EC 3.6.5.4]
- tatA (HBA18_00220): twin-arginine translocase subunit TatA [K03116]
- tatB (HBA18_00225): Sec-independent protein translocase subunit TatB [K03117]
- tatC (HBA18_00230): twin-arginine translocase subunit TatC [K03118]
- tssI (HBA18_13735): type VI secretion system tip protein VgrG [K11904]
- tssI (HBA18_16005): type VI secretion system tip protein VgrG [K11904]
- tssI (HBA18_16030): type VI secretion system tip protein VgrG [K11904]
- HBA18_13730: Hcp family type VI secretion system effector [K11903]
- HBA18_16000: Hcp family type VI secretion system effector [K11903]
- HBA18_16025: Hcp family type VI secretion system effector [K11903]
- tssJ (HBA18_13685): type VI secretion system lipoprotein TssJ [K11906]
- tssM (HBA18_13720): type VI secretion system membrane subunit TssM [K11891]
- HBA18_13695: DotU family type IV/VI secretion system protein [K11892]
- tssH (HBA18_13700): type VI secretion system ATPase TssH [K11907]

Compounds on the reference map, across all species
ATP
